One subsystem of ecModel (Yeast-Species-GEMs, ec_Schizosaccharomyces_pombe_GEM), a genome-scale metabolic model of Schizosaccharomyces pombe: 17 reactions and 10 genes.

- 2-hexaprenyl-6-methoxyphenol [mitochondrion] + oxygen [mitochondrion] + 0.10288 prot_O13850 [cytoplasm] + 0.10288 prot_O74421 [cytoplasm] + 0.10288 prot_O74826 [cytoplasm] + 0.10288 prot_O94453 [cytoplasm] + 0.10288 prot_P87230 [cytoplasm] + 0.10288 prot_Q92338 [cytoplasm] + 0.10288 prot_Q9Y7Z9 [cytoplasm] -> 2-hexaprenyl-6-methoxy-1,4-benzoquinone [mitochondrion] + H2O [mitochondrion]. 2-hexaprenyl-6-methoxyphenol monooxygenase (No1), encoded by COQ4 [COQ4_SCHPO] and COQ8 [ABCI_SCHPO] and COQ6 [COQ6_SCHPO] and COQ9 [COQ9_SCHPO] and COQ5 [COQ5_SCHPO] and COQ3 [COQ3_SCHPO] and CAT5 [COQ7_SCHPO].
- 2-hexaprenyl-6-methoxy-1,4-benzoquinone [mitochondrion] + S-adenosyl-L-methionine [mitochondrion] + 3.9683e-05 prot_O13850 [cytoplasm] + 3.9683e-05 prot_O74421 [cytoplasm] + 3.9683e-05 prot_O74826 [cytoplasm] + 3.9683e-05 prot_O94453 [cytoplasm] + 3.9683e-05 prot_P87230 [cytoplasm] + 3.9683e-05 prot_Q92338 [cytoplasm] + 3.9683e-05 prot_Q9Y7Z9 [cytoplasm] -> 2-hexaprenyl-6-methoxy-3-methyl-1,4-benzoquinone [mitochondrion] + H+ [mitochondrion] + S-adenosyl-L-homocysteine [mitochondrion]. 2-hexaprenyl-6-methoxy-1,4-benzoquinone methyltransferase (No1), encoded by COQ4 [COQ4_SCHPO] and COQ8 [ABCI_SCHPO] and COQ6 [COQ6_SCHPO] and COQ9 [COQ9_SCHPO] and COQ5 [COQ5_SCHPO] and COQ3 [COQ3_SCHPO] and CAT5 [COQ7_SCHPO].
- 2-hexaprenyl-6-methoxy-3-methyl-1,4-benzoquinone [mitochondrion] + H+ [mitochondrion] + NADH [mitochondrion] + oxygen [mitochondrion] + 0.00020425 prot_O13850 [cytoplasm] + 0.00020425 prot_O74421 [cytoplasm] + 0.00020425 prot_O74826 [cytoplasm] + 0.00020425 prot_O94453 [cytoplasm] + 0.00020425 prot_P87230 [cytoplasm] + 0.00020425 prot_Q92338 [cytoplasm] + 0.00020425 prot_Q9Y7Z9 [cytoplasm] -> 2-hexaprenyl-5-hydroxy-6-methoxy-3-methyl-1,4-benzoquinone [mitochondrion] + H2O [mitochondrion] + NAD [mitochondrion]. quinone oxidoreductase (No1), encoded by COQ4 [COQ4_SCHPO] and COQ8 [ABCI_SCHPO] and COQ6 [COQ6_SCHPO] and COQ9 [COQ9_SCHPO] and COQ5 [COQ5_SCHPO] and COQ3 [COQ3_SCHPO] and CAT5 [COQ7_SCHPO].
- 2-hexaprenyl-5-hydroxy-6-methoxy-3-methyl-1,4-benzoquinone [mitochondrion] + H+ [mitochondrion] + S-adenosyl-L-methionine [mitochondrion] + 3.9683e-05 prot_O13850 [cytoplasm] + 3.9683e-05 prot_O74421 [cytoplasm] + 3.9683e-05 prot_O74826 [cytoplasm] + 3.9683e-05 prot_O94453 [cytoplasm] + 3.9683e-05 prot_P87230 [cytoplasm] + 3.9683e-05 prot_Q92338 [cytoplasm] + 3.9683e-05 prot_Q9Y7Z9 [cytoplasm] -> S-adenosyl-L-homocysteine [mitochondrion] + ubiquinol-6 [mitochondrion]. hexaprenyldihydroxybenzoate methyltransferase (No1), encoded by COQ4 [COQ4_SCHPO] and COQ8 [ABCI_SCHPO] and COQ6 [COQ6_SCHPO] and COQ9 [COQ9_SCHPO] and COQ5 [COQ5_SCHPO] and COQ3 [COQ3_SCHPO] and CAT5 [COQ7_SCHPO].
- 4-hydroxybenzoate [mitochondrion] + hexaprenyl diphosphate [mitochondrion] + 0.036619 prot_Q10252 [cytoplasm] -> 3-hexaprenyl-4-hydroxybenzoic acid [mitochondrion] + diphosphate [mitochondrion]. hydroxybenzoate octaprenyltransferase (No1), encoded by COQ2 [COQ2_SCHPO].
- 3-hexaprenyl-4,5-dihydroxybenzoic acid [mitochondrion] + S-adenosyl-L-methionine [mitochondrion] + 3.9683e-05 prot_O13850 [cytoplasm] + 3.9683e-05 prot_O74421 [cytoplasm] + 3.9683e-05 prot_O74826 [cytoplasm] + 3.9683e-05 prot_O94453 [cytoplasm] + 3.9683e-05 prot_P87230 [cytoplasm] + 3.9683e-05 prot_Q92338 [cytoplasm] + 3.9683e-05 prot_Q9Y7Z9 [cytoplasm] -> 3-hexaprenyl-4-hydroxy-5-methoxybenzoic acid [mitochondrion] + H+ [mitochondrion] + S-adenosyl-L-homocysteine [mitochondrion]. S-adenosyl-L-methionine:3-hexaprenyl-4,5-dihydroxylate O-methyltransferase (No1), encoded by COQ4 [COQ4_SCHPO] and COQ8 [ABCI_SCHPO] and COQ6 [COQ6_SCHPO] and COQ9 [COQ9_SCHPO] and COQ5 [COQ5_SCHPO] and COQ3 [COQ3_SCHPO] and CAT5 [COQ7_SCHPO].
- 2-oxoadipic acid + L-glutamate -> pmet_r_0018 in the cytoplasm. 2-aminoadipate transaminase (arm), encoded by ARO8 [AATR1_SCHPO] or BNA3 [YDT4_SCHPO].
- pmet_r_0018 + 2.3148e-07 prot_O14192 -> 2-oxoglutarate + L-2-aminoadipate in the cytoplasm. 2-aminoadipate transaminase (No1), encoded by ARO8 [AATR1_SCHPO].
- 2-oxoglutarate + L-phenylalanine + 2.3148e-07 prot_O14192 -> keto-phenylpyruvate + L-glutamate in the cytoplasm. phenylalanine transaminase (No1), encoded by ARO8 [AATR1_SCHPO].
- keto-phenylpyruvate + L-glutamate + 2.3148e-07 prot_O14192 -> 2-oxoglutarate + L-phenylalanine in the cytoplasm. phenylalanine transaminase (reversible) (No1), encoded by ARO8 [AATR1_SCHPO].
- 2-oxoglutarate + L-tryptophan + 7.9365e-07 prot_O14192 -> indole-3-pyruvate + L-glutamate in the cytoplasm. tryptophan transaminase (No1), encoded by ARO8 [AATR1_SCHPO].
- 3-(4-hydroxyphenyl)pyruvate + L-glutamate + 2.3148e-07 prot_O14192 -> 2-oxoglutarate + L-tyrosine in the cytoplasm. tyrosine transaminase (No1), encoded by ARO8 [AATR1_SCHPO].
- 2-oxoglutarate + L-2-aminoadipate -> pmet_r_0018_REV in the cytoplasm. 2-aminoadipate transaminase (reversible) (arm), encoded by ARO8 [AATR1_SCHPO] or BNA3 [YDT4_SCHPO].
- 9.992e-07 prot_O14192 + pmet_r_0018_REV -> 2-oxoadipic acid + L-glutamate in the cytoplasm. 2-aminoadipate transaminase (reversible) (No1), encoded by ARO8 [AATR1_SCHPO].
- 4.5612e-05 prot_O14209 + pmet_r_0018_REV -> 2-oxoadipic acid + L-glutamate in the cytoplasm. 2-aminoadipate transaminase (reversible) (No2), encoded by BNA3 [YDT4_SCHPO].
- 2-oxoglutarate + L-tyrosine + 5.5556e-07 prot_O14192 -> 3-(4-hydroxyphenyl)pyruvate + L-glutamate in the cytoplasm. tyrosine transaminase (reversible) (No1), encoded by ARO8 [AATR1_SCHPO].
- pmet_r_0018 + 2.3148e-05 prot_O14209 -> 2-oxoglutarate + L-2-aminoadipate in the cytoplasm. 2-aminoadipate transaminase (No2), encoded by BNA3 [YDT4_SCHPO].

Subsystem: Ubiquinone and other terpenoid-quinone biosynthesis